One subsystem of EMBL GEMs Zimmermannella faecalis ATCC 13722 B187, a genome-scale metabolic model of Zimmermannella faecalis ATCC 13722 B187: 3 reactions and 2 genes.
The model file names no subsystems; reactions are grouped by the subsystem or pathway that their identifiers have in BiGG, VMH, KEGG or MetaCyc, so a group may be only a fragment of its pathway.

1. Pyruvate carboxylase, EC 6.4.1.1
   ATP + Bicarbonate + Pyruvate → ADP + H+ + Oxaloacetate + Phosphate  (cytosol)
   Genes: WP_019617381.1 or WP_019617454.1

2. Pyruvate dehydrogenase (dihydrolipoamide dehydrogenase) reversible, EC 1.8.1.4
   NAD+ + Dihydrolipoamide → H+ + NADH + Lipoamide  (cytosol)

3. Oxoglutarate dehydrogenase (lipoamide), EC 1.2.4.2
   2-Oxoglutarate + H+ + Lipoamide ⇌ CO2 + S Succinyldihydrolipoamide  (cytosol)

Genes: WP_019617381.1, WP_019617454.1

Subsystem: TCA cycle